Pyridoxine 5'-phosphate biosynthesis in Pseudescherichia vulneris NBRC 102420

Class: Cofactor biosynthesis. Proteins placed by automatic annotation (unreviewed entries).

Sub-pathway: pyridoxine 5'-phosphate from D-erythrose 4-phosphate
Step 1 of 5: erythrose-4-phosphate dehydrogenase (EC 1.2.1.72). Genes: epd (EV102420_02_02890, A0A090V083)
  D-erythrose 4-phosphate + NAD(+) + H2O = 4-phospho-D-erythronate + NADH + 2 H(+) [RHEA:12056]
Step 2 of 5: 4-phosphoerythronate dehydrogenase (EC 1.1.1.290). Genes: pdxB (EV102420_07_01110, A0A090UZH9)
  4-phospho-D-erythronate + NAD(+) = (R)-3-hydroxy-2-oxo-4-phosphooxybutanoate + NADH + H(+) [RHEA:18829]
Step 3 of 5: phosphoserine transaminase (EC 2.6.1.52). Genes: serC (EV102420_14_00450, A0A090V2I1)
  O-phospho-L-serine + 2-oxoglutarate = 3-phosphooxypyruvate + L-glutamate [RHEA:14329]
  4-(phosphooxy)-L-threonine + 2-oxoglutarate = (R)-3-hydroxy-2-oxo-4-phosphooxybutanoate + L-glutamate [RHEA:16573]
Step 4 of 5: 4-hydroxythreonine-4-phosphate dehydrogenase (EC 1.1.1.262). Genes: pdxA (EV102420_02_03240, A0A090V0B2)
  4-(phosphooxy)-L-threonine + NAD(+) = 3-amino-2-oxopropyl phosphate + CO2 + NADH [RHEA:32275]
Step 5 of 5: pyridoxine 5'-phosphate synthase (EC 2.6.99.2). Genes: pdxJ (EV102420_34_00240, A0A090VYE9)
  3-amino-2-oxopropyl phosphate + 1-deoxy-D-xylulose 5-phosphate = pyridoxine 5'-phosphate + phosphate + 2 H2O + H(+) [RHEA:15265]
